Reactions with no subsystem in Herbaspirillum huttiense NFYY 53159
Subsystem of AGORA2 Herbaspirillum huttiense NFYY 53159, a genome-scale metabolic model of Herbaspirillum huttiense NFYY 53159, version 2.01. It holds 1 reaction.

1. bio1
   0.0030965 10-Formyltetrahydrofolate + 0.0030965 2-Demethylmenaquinone 8 + 0.0030965 5-Methyltetrahydrofolate + 0.0030965 acyl carrier protein + 0.025011 Peptidoglycan polymer (n subunits) + 0.0030965 Adenosylcobalamin + 0.42793 L-alanine + 0.0030965 S-Adenosyl-L-methionine + 0.2467 L-arginine + 0.20083 L-asparagine + 0.20083 L-aspartate + 40.1102 ATP + 0.0030965 calcium(2+) + 0.0030965 Chloride + 0.010648 cardiolipin (tetraoctadecanoyl, n-C18:0) + 0.010648 cardiolipin (14-methyl-hexadecanoyl, anteiso-C17) + 0.010648 cardiolipin (15-methyl-hexadecanoyl, iso-C17) + 0.0030965 CoA + 0.0030965 Co2+ + 0.025011 core oligosaccharide lipid A + 0.084104 CTP + 0.0030965 Cu2+ + 0.076147 L-cysteine + 0.012078 dATP + 0.019959 dCTP + 0.019959 dGTP + DNA replication + 0.02504 dTDP-L-rhamnose + 0.012078 dTTP + 0.0030965 FAD + 0.0030965 Fe2+ + 0.0030965 Fe3+ + 0.21909 L-glutamine + 0.21909 L-glutamate + 0.50987 Glycine + 0.0030965 Reduced glutathione + 0.13541 GTP + 35.5403 H2O + 0.079264 L-histidine + 0.2418 L-isoleucine + 0.0030965 potassium + 0.02504 KDO(2)-lipid IV(A) with laurate + 0.37539 L-leucine + 0.28544 L-lysine + 0.1278 L-methionine + 0.0030965 magnesium + 0.0030965 Mn2+ + 0.0030965 Menaquinone 8 + 0.0030965 NAD+ + 0.0030965 NADP+ + 0.010648 phosphatidylethanolamine (dioctadecanoyl, n-C18:0) + 0.010648 Phosphatidylethanolamine (14-methyl-hexadecanoyl, anteiso-C17) + 0.010648 Phosphatidylethanolamine (15-methyl-hexadecanoyl, iso-C17) + 0.010648 Phosphatidylglycerol (dioctadecanoyl, n-C18:0) + 0.010648 Phosphatidylglycerol (14-methyl-hexadecanoyl, anteiso-C17) + 0.010648 Phosphatidylglycerol (15-methyl-hexadecanoyl, iso-C17) + 0.15452 L-phenylalanine + 0.0030965 Protoheme + 0.18435 L-proline + Protein biosynthesis + 0.0030965 Putrescine + 0.0030965 Pyridoxal 5-phosphate + 0.0030965 Ubiquinone-8 + 0.0030965 Riboflavin + RNA transcription + 0.17946 L-serine + 0.0030965 Siroheme + 0.0030965 sulfate + 0.0030965 Spermidine + 0.0030965 5,6,7,8-Tetrahydrofolate + 0.0030965 Thiamine diphosphate + 0.21107 L-threonine + 0.047202 L-tryptophan + 0.12068 L-tyrosine + 0.025011 Undecaprenyl diphosphate + 0.090832 UTP + 0.35223 L-valine + 0.0030965 Zinc → 0.025011 Peptidoglycan polymer (n-1 subunits) + 40 ADP + 0.0030965 apoprotein + Produced biomass + 0.0030965 Cobinamide + 0.0030965 5,6-Dimethylbenzimidazole + 40 H+ + 39.9969 phosphate + 0.48459 Diphosphate  (cytoplasm)